Pathway: Other glycan degradation - Anser cygnoides (swan goose)
KEGG pathway acyg00511
Organism: Anser cygnoides (swan goose) (Eukaryotes > Animals > Birds > Anseriformes)
The steps and any description are KEGG's general ones. This genome's genes are matched to them by orthology.
Class: Metabolism > Glycan biosynthesis and metabolism

[Genes]
* MAN2C1 (106044230): alpha-mannosidase 2C1 isoform X1 [K01191; EC 3.2.1.24]
* MANBA (106045320): beta-mannosidase [K01192; EC 3.2.1.25]
* 106048495: lysosomal acid glucosylceramidase-like isoform X1 [K01201; EC 3.2.1.45]
* 106048496: lysosomal acid glucosylceramidase-like [K01201; EC 3.2.1.45]
* 106048534: lysosomal acid glucosylceramidase [K01201; EC 3.2.1.45]
* FUCA2 (106044262): plasma alpha-L-fucosidase [K01206; EC 3.2.1.51]
* ENGASE (106046786): cytosolic endo-beta-N-acetylglucosaminidase [K01227; EC 3.2.1.96]
* AGA (106041734): N(4)-(beta-N-acetylglucosaminyl)-L-asparaginase [K01444; EC 3.5.1.26]
* GLB1 (106041811): beta-galactosidase isoform X3 [K12309; EC 3.2.1.23]
* MAN2B2 (106035054): epididymis-specific alpha-mannosidase isoform X1 [K12312; EC 3.2.1.24]
* NEU4 (106039133): sialidase-4 isoform X1 [K12357; EC 3.2.1.18]
* NEU2 (106040292): sialidase-2 isoform X4 [K12357; EC 3.2.1.18]
* NEU3 (125180057): sialidase-3 [K12357; EC 3.2.1.18]
* HEXB (106042921): beta-hexosaminidase subunit beta [K12373; EC 3.2.1.52]
* HEXA (106044224): beta-hexosaminidase subunit alpha [K12373; EC 3.2.1.52]
* 106046007: hexosaminidase D-like isoform X1 [K14459; EC 3.2.1.52]
* GBA2 (106036309): non-lysosomal glucosylceramidase [K17108; EC 3.2.1.45]
